EMBL GEMs Marichromatium purpuratum 984: Fatty Acid Metabolism
Organism: Marichromatium purpuratum 984
5 reactions.
The model file names no subsystems; reactions are grouped by the subsystem or pathway that their identifiers have in BiGG, VMH, KEGG or MetaCyc, so a group may be only a fragment of its pathway.

1. FAO10
   ATP + 9 CoA + 7 FAD + 8 H2O + 8 NAD+ + Octadecenoate (n-C18:1) -> 9 Acetyl-CoA + AMP + 7 FADH2 + 8 H+ + 8 NADH + Diphosphate  (cytosol)

2. PLCD
   H2O + Phosphatidyl 1D myo inositol -> 1,2-Diacyl-sn-glycerol (dihexadecanoyl, n-C16:0) + H+ + 1D-myo-Inositol 1-phosphate  (cytosol)

3. PLIPA1E160, EC 3.1.1.32
   H2O + Phosphatidylethanolamine (dihexadecanoyl, n-C16:0) -> 2-Acyl-sn-glycero-3-phosphoethanolamine (n-C16:0) + H+ + Hexadecanoate (n-C16:0)  (cytosol)

4. PLIPA1E180, EC 3.1.1.32
   H2O + Phosphatidylethanolamine (dioctadecanoyl, n-C18:0) -> 2-Acyl-sn-glycero-3-phosphoethanolamine (n-C18:0) + H+ + Octadecanoate (n-C18:0)  (cytosol)

5. Fatty acid oxidation (octadecanoate) (FAO3)
   ATP + 9 CoA + 8 FAD + 8 H2O + 8 NAD+ + Octadecanoate (n-C18:0) -> 9 Acetyl-CoA + AMP + 8 FADH2 + 8 H+ + 8 NADH + Diphosphate  (cytosol)